Organism: Lipomyces starkeyi NRRL Y-11557. Proteins placed by automatic annotation (unreviewed entries).

Member: ribonucleoside-diphosphate reductase (EC 1.17.4.1). Genes: LIPSTDRAFT_29458 (A0A1E3PZP3)
  a 2'-deoxyribonucleoside 5'-diphosphate + [thioredoxin]-disulfide + H2O = a ribonucleoside 5'-diphosphate + [thioredoxin]-dithiol [RHEA:23252]

Pathway: DNA replication (genetic information processing) in Lipomyces starkeyi NRRL Y-11557.
